Amino acid metabolism > degradation > lysine > piperideine-6-carboxylate dehydrogenase
Punica granatum, MapMan bin assignment (PLAZA 5.0)

Identifier: 4.2.4.2
Parent bin: Amino acid metabolism > degradation > lysine

Genes assigned to this bin (1):
- PGR119G2520
